EMBL GEMs Sebaldella termitidis ATCC 33386: Glycine and Serine Metabolism
Organism: Sebaldella termitidis ATCC 33386
9 reactions and 13 genes.
The model file names no subsystems; reactions are grouped by the subsystem or pathway that their identifiers have in BiGG, VMH, KEGG or MetaCyc, so a group may be only a fragment of its pathway.

reaction | equation | compartment | EC | gene rule | PMID
DSERDHr: D-serine dehydrogenase | Nicotinamide adenine dinucleotide phosphate + D-Serine <=> 2-Aminomalonate semialdehyde + H+ + Nicotinamide adenine dinucleotide phosphate - reduced | cytosol | - | WP_012862086.1 | -
LSERDHr: L-serine dehydrogenase | Nicotinamide adenine dinucleotide phosphate + L-Serine <=> 2-Aminomalonate semialdehyde + H+ + Nicotinamide adenine dinucleotide phosphate - reduced | cytosol | 1.1.1.276 | WP_012862086.1 | -
GLYCK2: Glycerate kinase | ATP + (R)-Glycerate => D-Glycerate 2-phosphate + ADP + H+ | cytosol | 2.7.1.31 | WP_012863018.1 | -
PGCD: Phosphoglycerate dehydrogenase | 3-Phospho-D-glycerate + Nicotinamide adenine dinucleotide => 3-Phosphohydroxypyruvate + H+ + Nicotinamide adenine dinucleotide - reduced | cytosol | 1.1.1.95 | WP_012860409.1 or WP_012862138.1 or WP_012862967.1 or WP_081439645.1 | -
PSERT: Phosphoserine transaminase | 3-Phosphohydroxypyruvate + L-Glutamate => 2-Oxoglutarate + O-Phospho-L-serine | cytosol | 2.6.1.52 | - | -
PSP_L: Phosphoserine phosphatase (L-serine) | H2O + O-Phospho-L-serine => Phosphate + L-Serine | cytosol | 3.1.3.3 | WP_012860113.1 or WP_012861039.1 or WP_012863528.1 | -
GHMT2r: Glycine hydroxymethyltransferase, reversible | L-Serine + 5,6,7,8-Tetrahydrofolate <=> Glycine + H2O + 5,10-Methylenetetrahydrofolate | cytosol | 2.1.2.1 | WP_012861775.1 | -
SERD_L: L-serine deaminase | L-Serine => Ammonium + Pyruvate | cytosol | 4.3.1.19 | WP_012859588.1 or WP_012861519.1 | -
THRD: L-threonine dehydrogenase | Nicotinamide adenine dinucleotide + L-Threonine => L-2-Amino-3-oxobutanoate + H+ + Nicotinamide adenine dinucleotide - reduced | cytosol | 1.1.1.103 | WP_012862644.1 | -